# RNA processing > organelle machinery > RNA modification > C-to-U RNA editing > PPR-type RNA editing factor activities > RNA editing factor (DYW7)

Organism: Solanum lycopersicum
Source: MapMan bin assignment (PLAZA 5.0)

Genes assigned to this bin (1):
- Solyc04g080830.4

Identifier: 16.11.3.3.4.32
Parent bin: RNA processing > organelle machinery > RNA modification > C-to-U RNA editing > PPR-type RNA editing factor activities
